AGORA2 Klebsiella pneumoniae ERR2221118: Pentose and glucuronate interconversions
Organism: Klebsiella pneumoniae ERR2221118
18 reactions and 18 genes.
Reactions are grouped by the subsystem they have in other AGORA2 strains.

1. arabinose-5-phosphate isomerase (A5PISO), EC 5.3.1.13
   D-ribulose 5-phosphate(2-) <-> D-Arabinose 5-phosphate  (cytoplasm)
   Genes: ERR2221118.contigs.RAST.CDS.3960

2. D-arabitol dehydrogenase (ABTDG), EC 1.1.1.11
   D-Arabitol + NAD+ <-> H+ + NADH + D-xylulose  (cytoplasm)
   Genes: ERR2221118.contigs.RAST.CDS.4698

3. xylose isomerase (XYLI1), EC 5.3.1.5
   aldehydo-D-xylose <-> D-xylulose  (cytoplasm)
   Genes: ERR2221118.contigs.RAST.CDS.4840 or ERR2221118.contigs.RAST.CDS.509

4. L-arabinitol:NADP oxidoreductase (ABTOXy), EC 1.1.1.21
   L-arabinitol + NADP+ <-> L-arabinose + H+ + NADPH  (cytoplasm)

5. L-arabinose isomerase (ARAI), EC 5.3.1.4
   L-arabinose <-> L-Ribulose  (cytoplasm)
   Genes: ERR2221118.contigs.RAST.CDS.5380

6. altronate hydrolase (ALTRH), EC 4.2.1.7
   D-Altronate -> 2-Dehydro-3-deoxy-D-gluconate + H2O  (cytoplasm)
   Genes: ERR2221118.contigs.RAST.CDS.2318

7. 2-dehydro-3-deoxygluconokinase (DDGLK), EC 2.7.1.178, 2.7.1.45
   2-Dehydro-3-deoxy-D-gluconate + ATP -> 2-Dehydro-3-deoxy-D-gluconate 6-phosphate + ADP + H+  (cytoplasm)
   Genes: ERR2221118.contigs.RAST.CDS.4786

8. glucuronate isomerase (D-glucuronate) (GUI1), EC 5.3.1.12
   D-glucuronate <-> D-Fructuronate  (cytoplasm)
   Genes: ERR2221118.contigs.RAST.CDS.2319

9. Mannonate oxidoreductase (MANAO), EC 1.1.1.57
   D-Mannonate + NAD+ <-> D-Fructuronate + H+ + NADH  (cytoplasm)
   Genes: ERR2221118.contigs.RAST.CDS.2158

10. glucuronate isomerase (D-galacturonate) (GUI2), EC 5.3.1.12
   D-Galacturonate <-> D-Tagaturonate  (cytoplasm)
   Genes: ERR2221118.contigs.RAST.CDS.2319

11. tagaturonate reductase (TAGURr), EC 1.1.1.58
   D-Altronate + NAD+ <-> H+ + NADH + D-Tagaturonate  (cytoplasm)
   Genes: ERR2221118.contigs.RAST.CDS.2091

12. 3-keto-L-gulonate 6-phosphate decarboxylase (KG6PDC), EC 4.1.1.85
   3-keto-L-gulonate-6-phosphate + H+ -> CO2 + L-Xylulose 5-phosphate  (cytoplasm)
   Genes: ERR2221118.contigs.RAST.CDS.1174

13. L-ribulose-5-phosphate 3-epimerase (RB5PE)
   L-Ribulose 5-phosphate <-> L-Xylulose 5-phosphate  (cytoplasm)
   Genes: ERR2221118.contigs.RAST.CDS.1175

14. Lacaldehyde reductase (R-propane-1,2-diol forming), NADPH (LCARRy), EC 1.1.1.21
   H+ + (R)-lactaldehyde + NADPH <-> (R)-propane-1,2-diol + NADP+  (cytoplasm)
   Genes: ERR2221118.contigs.RAST.CDS.5581

15. D-mannonate hydrolyase (MNNH), EC 4.2.1.8
   D-Mannonate -> 2-Dehydro-3-deoxy-D-gluconate + H2O  (cytoplasm)
   Genes: ERR2221118.contigs.RAST.CDS.4629 or ERR2221118.contigs.RAST.CDS.3947

16. L-ribulose-phosphate 4-epimerase (RBP4E), EC 5.1.3.4
   L-Ribulose 5-phosphate <-> D-xylulose 5-phosphate(2-)  (cytoplasm)
   Genes: ERR2221118.contigs.RAST.CDS.5379

17. ribitol dehydrogenase (RBTDG), EC 1.1.1.56
   NAD+ + D-ribitol <-> H+ + NADH + D-ribulose  (cytoplasm)
   Genes: ERR2221118.contigs.RAST.CDS.4695

18. Rhamnulokinase (RMK2), EC 2.7.1.5
   ATP + L-xylulose <-> ADP + H+ + L-Xylulose 1-phosphate  (cytoplasm)
   Genes: ERR2221118.contigs.RAST.CDS.1450